# Thhalv10018327m.g targets

Organism: Eutrema salsugineum
Source: PlantRegMap
Method: promoter scan with the factor's binding motif, no further support

Genes with the motif in their promoter (158):
Thhalv10000093m.g, Thhalv10000109m.g, Thhalv10000205m.g, Thhalv10000269m.g, Thhalv10000303m.g, Thhalv10000506m.g, Thhalv10000614m.g, Thhalv10000623m.g, Thhalv10000892m.g, Thhalv10000954m.g, Thhalv10001096m.g, Thhalv10001099m.g, Thhalv10001360m.g, Thhalv10001367m.g, Thhalv10001938m.g, Thhalv10001992m.g, Thhalv10002214m.g, Thhalv10002981m.g, Thhalv10003278m.g, Thhalv10003494m.g, Thhalv10003585m.g, Thhalv10004157m.g, Thhalv10004515m.g, Thhalv10004542m.g, Thhalv10004567m.g,
Thhalv10005149m.g, Thhalv10005732m.g, Thhalv10006514m.g, Thhalv10006674m.g, Thhalv10006783m.g, Thhalv10006784m.g, Thhalv10006822m.g, Thhalv10007026m.g, Thhalv10007206m.g, Thhalv10007258m.g, Thhalv10007650m.g, Thhalv10007746m.g, Thhalv10007787m.g, Thhalv10007844m.g, Thhalv10008033m.g, Thhalv10008162m.g, Thhalv10008487m.g, Thhalv10008730m.g, Thhalv10008781m.g, Thhalv10008887m.g, Thhalv10009212m.g, Thhalv10009286m.g, Thhalv10009327m.g, Thhalv10009622m.g, Thhalv10009718m.g,
Thhalv10009833m.g, Thhalv10009848m.g, Thhalv10009923m.g, Thhalv10009987m.g, Thhalv10010091m.g, Thhalv10010156m.g, Thhalv10010566m.g, Thhalv10010594m.g, Thhalv10010930m.g, Thhalv10011078m.g, Thhalv10011381m.g, Thhalv10011913m.g, Thhalv10012092m.g, Thhalv10012106m.g, Thhalv10012211m.g, Thhalv10012219m.g, Thhalv10012383m.g, Thhalv10012986m.g, Thhalv10013125m.g, Thhalv10013774m.g, Thhalv10013830m.g, Thhalv10014061m.g, Thhalv10014071m.g, Thhalv10014093m.g, Thhalv10014389m.g,
Thhalv10014631m.g, Thhalv10015299m.g, Thhalv10015493m.g, Thhalv10015557m.g, Thhalv10015873m.g, Thhalv10015990m.g, Thhalv10016117m.g, Thhalv10016169m.g, Thhalv10016238m.g, Thhalv10016372m.g, Thhalv10016846m.g, Thhalv10016977m.g, Thhalv10017011m.g, Thhalv10017036m.g, Thhalv10017562m.g, Thhalv10017757m.g, Thhalv10017805m.g, Thhalv10018556m.g, Thhalv10018848m.g, Thhalv10018945m.g, Thhalv10019562m.g, Thhalv10019592m.g, Thhalv10019688m.g, Thhalv10020537m.g, Thhalv10020602m.g,
Thhalv10020671m.g, Thhalv10020725m.g, Thhalv10021028m.g, Thhalv10021049m.g, Thhalv10021157m.g, Thhalv10021487m.g, Thhalv10021597m.g, Thhalv10021836m.g, Thhalv10021907m.g, Thhalv10022346m.g, Thhalv10022389m.g, Thhalv10022510m.g, Thhalv10022753m.g, Thhalv10022898m.g, Thhalv10023022m.g, Thhalv10023238m.g, Thhalv10023478m.g, Thhalv10023602m.g, Thhalv10023789m.g, Thhalv10023883m.g, Thhalv10023929m.g, Thhalv10024112m.g, Thhalv10024412m.g, Thhalv10024533m.g, Thhalv10024991m.g,
Thhalv10025081m.g, Thhalv10025106m.g, Thhalv10025442m.g, Thhalv10025577m.g, Thhalv10025710m.g, Thhalv10026336m.g, Thhalv10026468m.g, Thhalv10026592m.g, Thhalv10026740m.g, Thhalv10026742m.g, Thhalv10026798m.g, Thhalv10026995m.g, Thhalv10027005m.g, Thhalv10027007m.g, Thhalv10027384m.g, Thhalv10027531m.g, Thhalv10027645m.g, Thhalv10027879m.g, Thhalv10027974m.g, Thhalv10028011m.g, Thhalv10028126m.g, Thhalv10028201m.g, Thhalv10028270m.g, Thhalv10028422m.g, Thhalv10028460m.g,
Thhalv10028567m.g, Thhalv10028809m.g, Thhalv10029002m.g, Thhalv10029219m.g, Thhalv10029287m.g, Thhalv10029288m.g, Thhalv10029382m.g, Thhalv10029511m.g
